Golga2
Organism: Rattus norvegicus (translated from human by orthology)
Modification: phosphorylation
Evidence: text mining, prediction, high-throughput screens or automatic expansion of pathway diagrams; not curated as such by hand; the effect may be indirect

Proteins and sites reported downstream:
1. Aurka: Thr281 [Sparser; PMID 26165940]
2. Ptk2: Tyr861 [REACH; PMID 21396913]